Pantothenate and CoA biosynthesis - Alloalcanivorax dieselolei
KEGG pathway adi00770
Organism: Alloalcanivorax dieselolei (Prokaryotes > Bacteria > other Gammaproteobacteria > Alloalcanivorax)
Genes are placed on KEGG's reference pathway by orthology. The organism may not use every step.
Class: Metabolism > Metabolism of cofactors and vitamins

Pantothenate biosynthesis, valine/L-aspartate => pantothenate (module M00119, complete in this genome):
1) L-Valine <=> 3-Methyl-2-oxobutanoic acid. L-Valine + 2-Oxoglutarate <=> 3-Methyl-2-oxobutanoic acid + L-Glutamate (R01214, EC 2.6.1.42). Catalysed by branched-chain amino acid aminotransferase: ilvE (B5T_00643).
2) 3-Methyl-2-oxobutanoic acid => 2-Dehydropantoate. 5,10-Methylenetetrahydrofolate + 3-Methyl-2-oxobutanoic acid + H2O <=> Tetrahydrofolate + 2-Dehydropantoate (R01226, EC 2.1.2.11). Catalysed by 3-methyl-2-oxobutanoate hydroxymethyltransferase: B5T_02677, panB (B5T_03845).
3) 2-Dehydropantoate <=> (R)-Pantoate. (R)-Pantoate + NADP+ <=> 2-Dehydropantoate + NADPH + H+ (R02472, EC 1.1.1.169). Catalysed by 2-dehydropantoate 2-reductase: B5T_01665, B5T_03453.
4) New starting compound: L-Aspartate => beta-Alanine. L-Aspartate <=> beta-Alanine + CO2 (R00489, EC 4.1.1.11). Catalysed by aspartate 1-decarboxylase: panD (B5T_03847).
5) (R)-Pantoate + beta-Alanine => Pantothenate. ATP + (R)-Pantoate + beta-Alanine <=> AMP + Diphosphate + Pantothenate (R02473, EC 6.3.2.1). Catalysed by pantoate--beta-alanine ligase: panC (B5T_03846).

Coenzyme A biosynthesis, pantothenate => CoA (module M00120, complete in this genome):
1) Pantothenate => D-4'-Phosphopantothenate. ATP + Pantothenate <=> ADP + D-4'-Phosphopantothenate (R03018, EC 2.7.1.33). Catalysed by type III pantothenate kinase: B5T_03811.
2) D-4'-Phosphopantothenate => (R)-4'-Phosphopantothenoyl-L-cysteine. CTP + D-4'-Phosphopantothenate + L-Cysteine <=> CMP + Diphosphate + (R)-4'-Phosphopantothenoyl-L-cysteine (R04231, EC 6.3.2.5). Catalysed by phosphopantothenoylcysteine decarboxylase / phosphopantothenate---cysteine ligase: coaBC (B5T_00189).
3) (R)-4'-Phosphopantothenoyl-L-cysteine => Pantetheine 4'-phosphate. (R)-4'-Phosphopantothenoyl-L-cysteine <=> Pantetheine 4'-phosphate + CO2 (R03269, EC 4.1.1.36). Catalysed by phosphopantothenoylcysteine decarboxylase / phosphopantothenate---cysteine ligase: coaBC.
4) Pantetheine 4'-phosphate <=> Dephospho-CoA. ATP + Pantetheine 4'-phosphate <=> Diphosphate + Dephospho-CoA (R03035, EC 2.7.7.3). Catalysed by pantetheine-phosphate adenylyltransferase: coaD (B5T_00034).
5) Dephospho-CoA => CoA. ATP + Dephospho-CoA <=> ADP + CoA (R00130, EC 2.7.1.24). Catalysed by dephospho-CoA kinase: coaE (B5T_03475).

Further reactions:
  3-Aminopropanal => beta-Alanine. 3-Aminopropanal + NAD+ + H2O <=> beta-Alanine + NADH + H+ (R00904, EC 1.2.1.3). Catalysed by aldehyde dehydrogenase (NAD+): aldh1 (B5T_01630).
  Pantetheine 4'-phosphate <=> Dephospho-CoA. Dephospho-CoA + H2O <=> Pantetheine 4'-phosphate + AMP (R03036, EC 3.6.1.9). Catalysed by nucleoside triphosphate diphosphatase: B5T_01547.
  CoA + Apo-[acyl-carrier protein] => Acyl-carrier protein + Adenosine 3',5'-bisphosphate. CoA + Apo-[acyl-carrier protein] <=> Adenosine 3',5'-bisphosphate + Acyl-carrier protein (R01625, EC 2.7.8.7). Catalysed by enterobactin synthetase component D / holo-[acyl-carrier protein] synthase: B5T_00926.
  Acyl-carrier protein => Pantetheine 4'-phosphate + Apo-[acyl-carrier protein]. Acyl-carrier protein + H2O <=> Pantetheine 4'-phosphate + Apo-[acyl-carrier protein] (R01623, EC 3.1.4.14). Catalysed by acyl carrier protein phosphodiesterase: B5T_00910.
  Pyruvate => (S)-2-Acetolactate. (S)-2-Acetolactate + CO2 <=> 2 Pyruvate (R00226, EC 2.2.1.6). Catalysed by acetolactate synthase I/II/III large subunit: B5T_02853, ilvB-2 (B5T_03280), ilvB-1 (B5T_03700); acetolactate synthase I/III small subunit: ilvH (B5T_03699).
  (S)-2-Acetolactate => (R)-2,3-Dihydroxy-3-methylbutanoate. (R)-2,3-Dihydroxy-3-methylbutanoate + NADP+ <=> (S)-2-Acetolactate + NADPH + H+ (R04439, EC 1.1.1.86). Catalysed by ketol-acid reductoisomerase: ilvC (B5T_03694).
  (R)-2,3-Dihydroxy-3-methylbutanoate => 3-Methyl-2-oxobutanoic acid. (R)-2,3-Dihydroxy-3-methylbutanoate <=> 3-Methyl-2-oxobutanoic acid + H2O (R04441, EC 4.2.1.9). Catalysed by dihydroxy-acid dehydratase: B5T_00508, ilvD2 (B5T_03995).
  Pantetheine => Pantetheine 4'-phosphate. ATP + Pantetheine <=> ADP + Pantetheine 4'-phosphate (R02971, EC 2.7.1.33). Catalysed by type III pantothenate kinase: B5T_03811.
  N-((R)-Pantothenoyl)-L-cysteine => (R)-4'-Phosphopantothenoyl-L-cysteine. ATP + N-((R)-Pantothenoyl)-L-cysteine <=> ADP + (R)-4'-Phosphopantothenoyl-L-cysteine (R04391, EC 2.7.1.33). Catalysed by type III pantothenate kinase: B5T_03811.

Modules complete in this genome:
  Valine/isoleucine biosynthesis, pyruvate => valine / 2-oxobutanoate => isoleucine (M00019)
  Pantothenate biosynthesis, valine/L-aspartate => pantothenate (M00119)
  Coenzyme A biosynthesis, pantothenate => CoA (M00120)
